# Aminoacyl-tRNA biosynthesis - Aequorivita sublithincola
KEGG pathway asl00970
Organism: Aequorivita sublithincola (Prokaryotes > Bacteria > Bacteroidota > Aequorivita)
Projected from a reference pathway through KEGG orthologs, so not all of it need apply to this organism.
Class: Genetic Information Processing > Translation

[Reactions]
  L-Tyrosine => L-Tyrosyl-tRNA(Tyr). ATP + L-Tyrosine + tRNA(Tyr) <=> AMP + Diphosphate + L-Tyrosyl-tRNA(Tyr) (R02918, EC 6.1.1.1). Catalysed by tyrosyl-tRNA synthetase: Aeqsu_1571.
  L-Alanine => L-Alanyl-tRNA. ATP + L-Alanine + tRNA(Ala) <=> AMP + Diphosphate + L-Alanyl-tRNA (R03038, EC 6.1.1.7). Catalysed by alanyl-tRNA synthetase: Aeqsu_1803.
  L-Arginine => L-Arginyl-tRNA(Arg). ATP + L-Arginine + tRNA(Arg) <=> AMP + Diphosphate + L-Arginyl-tRNA(Arg) (R03646, EC 6.1.1.19). Catalysed by arginyl-tRNA synthetase: Aeqsu_0628.
  L-Asparagine => L-Asparaginyl-tRNA(Asn). ATP + L-Asparagine + tRNA(Asn) <=> AMP + Diphosphate + L-Asparaginyl-tRNA(Asn) (R03648, EC 6.1.1.22). Catalysed by asparaginyl-tRNA synthetase: Aeqsu_1451.
  L-Cysteine => L-Cysteinyl-tRNA(Cys). ATP + L-Cysteine + tRNA(Cys) <=> AMP + Diphosphate + L-Cysteinyl-tRNA(Cys) (R03650, EC 6.1.1.16). Catalysed by cysteinyl-tRNA synthetase: Aeqsu_0576.
  L-Glutamine => Glutaminyl-tRNA. ATP + L-Glutamine + tRNA(Gln) <=> AMP + Diphosphate + Glutaminyl-tRNA (R03652, EC 6.1.1.18). Catalysed by glutaminyl-tRNA synthetase: Aeqsu_1230.
  Glycine => Glycyl-tRNA(Gly). ATP + Glycine + tRNA(Gly) <=> AMP + Diphosphate + Glycyl-tRNA(Gly) (R03654, EC 6.1.1.14). Catalysed by glycyl-tRNA synthetase: Aeqsu_1382.
  L-Histidine => L-Histidyl-tRNA(His). ATP + L-Histidine + tRNA(His) <=> AMP + Diphosphate + L-Histidyl-tRNA(His) (R03655, EC 6.1.1.21). Catalysed by histidyl-tRNA synthetase: Aeqsu_2402.
  L-Isoleucine => L-Isoleucyl-tRNA(Ile). ATP + L-Isoleucine + tRNA(Ile) <=> AMP + Diphosphate + L-Isoleucyl-tRNA(Ile) (R03656, EC 6.1.1.5). Catalysed by isoleucyl-tRNA synthetase: Aeqsu_1479.
  L-Leucine => L-Leucyl-tRNA. ATP + L-Leucine + tRNA(Leu) <=> AMP + Diphosphate + L-Leucyl-tRNA (R03657, EC 6.1.1.4). Catalysed by leucyl-tRNA synthetase: Aeqsu_1420.
  L-Lysine => L-Lysyl-tRNA. ATP + L-Lysine + tRNA(Lys) <=> AMP + Diphosphate + L-Lysyl-tRNA (R03658, EC 6.1.1.6). Catalysed by lysyl-tRNA synthetase, class II: Aeqsu_0699.
  L-Methionine => L-Methionyl-tRNA. ATP + L-Methionine + tRNA(Met) <=> AMP + Diphosphate + L-Methionyl-tRNA (R03659, EC 6.1.1.10). Catalysed by methionyl-tRNA synthetase: Aeqsu_1147.
  L-Methionyl-tRNA + 10-Formyltetrahydrofolate <=> Tetrahydrofolate + N-Formylmethionyl-tRNA (R03940, EC 2.1.2.9). Catalysed by methionyl-tRNA formyltransferase: Aeqsu_2411.
  L-Phenylalanine => L-Phenylalanyl-tRNA(Phe). ATP + L-Phenylalanine + tRNA(Phe) <=> AMP + Diphosphate + L-Phenylalanyl-tRNA(Phe) (R03660, EC 6.1.1.20). Catalysed by phenylalanyl-tRNA synthetase alpha chain: Aeqsu_1118; phenylalanyl-tRNA synthetase beta chain: Aeqsu_2480.
  L-Proline => L-Prolyl-tRNA(Pro). ATP + L-Proline + tRNA(Pro) <=> AMP + Diphosphate + L-Prolyl-tRNA(Pro) (R03661, EC 6.1.1.15). Catalysed by prolyl-tRNA synthetase: Aeqsu_0572.
  L-Serine => L-Seryl-tRNA(Ser). ATP + L-Serine + tRNA(Ser) <=> AMP + Diphosphate + L-Seryl-tRNA(Ser) (R03662, EC 6.1.1.11). Catalysed by seryl-tRNA synthetase: Aeqsu_1029.
  L-Threonine => L-Threonyl-tRNA(Thr). ATP + L-Threonine + tRNA(Thr) <=> AMP + Diphosphate + L-Threonyl-tRNA(Thr) (R03663, EC 6.1.1.3). Catalysed by threonyl-tRNA synthetase: Aeqsu_0275.
  L-Tryptophan => L-Tryptophanyl-tRNA(Trp). ATP + L-Tryptophan + tRNA(Trp) <=> AMP + Diphosphate + L-Tryptophanyl-tRNA(Trp) (R03664, EC 6.1.1.2). Catalysed by tryptophanyl-tRNA synthetase: Aeqsu_1338.
  L-Valine => L-Valyl-tRNA(Val). ATP + L-Valine + tRNA(Val) <=> AMP + Diphosphate + L-Valyl-tRNA(Val) (R03665, EC 6.1.1.9). Catalysed by valyl-tRNA synthetase: Aeqsu_0448.
  L-Aspartate => L-Aspartyl-tRNA(Asp). tRNA(Asp) + L-Aspartate + ATP <=> L-Aspartyl-tRNA(Asp) + Diphosphate + AMP (R05577, EC 6.1.1.12). Catalysed by aspartyl-tRNA synthetase: Aeqsu_1427.
  L-Glutamate => L-Glutamyl-tRNA(Glu). tRNA(Glu) + L-Glutamate + ATP <=> L-Glutamyl-tRNA(Glu) + Diphosphate + AMP (R05578, EC 6.1.1.17). Catalysed by glutamyl-tRNA synthetase: Aeqsu_1225.
  L-Serine => L-Seryl-tRNA(Sec). ATP + L-Serine + tRNA(Sec) <=> AMP + Diphosphate + L-Seryl-tRNA(Sec) (R08218, EC 6.1.1.11). Catalysed by seryl-tRNA synthetase: Aeqsu_1029.

[Other genes on the map]
  Aeqsu_0272: tRNA-Ala [K14218]
  Aeqsu_1066: tRNA-Ala [K14218]
  Aeqsu_2859: tRNA-Ala [K14218]
  Aeqsu_0416: tRNA-Arg [K14219]
  Aeqsu_1266: tRNA-Arg [K14219]
  Aeqsu_1885: tRNA-Arg [K14219]
  Aeqsu_2830: tRNA-Arg [K14219]
  Aeqsu_1271: tRNA-Asn [K14220]
  Aeqsu_1606: tRNA-Asp [K14221]
  Aeqsu_1234: tRNA-Cys [K14222]
  Aeqsu_0945: tRNA-Gln [K14223]
  Aeqsu_0571: tRNA-Glu [K14224]
  Aeqsu_1679: tRNA-Gly [K14225]
  Aeqsu_2002: tRNA-Gly [K14225]
  Aeqsu_0251: tRNA-His [K14226]
  Aeqsu_0273: tRNA-Ile [K14227]
  Aeqsu_2860: tRNA-Ile [K14227]
  Aeqsu_0293: tRNA-Leu [K14228]
  Aeqsu_0784: tRNA-Leu [K14228]
  Aeqsu_1023: tRNA-Leu [K14228]
  Aeqsu_1680: tRNA-Leu [K14228]
  Aeqsu_0292: tRNA-Lys [K14229]
  Aeqsu_0795: tRNA-Met [K14230]
  Aeqsu_1135: tRNA-Met [K14230]
  Aeqsu_2406: tRNA-Met [K14230]
  Aeqsu_0655: tRNA-Phe [K14231]
  Aeqsu_2152: tRNA-Pro [K14232]
  Aeqsu_2829: tRNA-Pro [K14232]
  Aeqsu_1443: tRNA-Ser [K14233]
  Aeqsu_2828: tRNA-Ser [K14233]
  Aeqsu_3073: tRNA-Ser [K14233]
  Aeqsu_2000: tRNA-Thr [K14234]
  Aeqsu_2003: tRNA-Thr [K14234]
  Aeqsu_2005: tRNA-Trp [K14235]
  Aeqsu_2001: tRNA-Tyr [K14236]
  Aeqsu_1711: tRNA-Val [K14237]
